Organism: Prauserella muralis. Proteins placed by automatic annotation (unreviewed entries).

Sub-pathway: L-threonine from L-aspartate
Step 1 of 5: aspartate kinase (EC 2.7.2.4). Genes: BAY60_02230 (A0A2V4B7W0)
  L-aspartate + ATP = 4-phospho-L-aspartate + ADP [RHEA:23776]
Step 3 of 5: homoserine dehydrogenase (EC 1.1.1.3). Genes: BAY60_26175 (A0A2V4AL23)
  L-homoserine + NAD(+) = L-aspartate 4-semialdehyde + NADH + H(+) [RHEA:15757]
  L-homoserine + NADP(+) = L-aspartate 4-semialdehyde + NADPH + H(+) [RHEA:15761]
Step 4 of 5: homoserine kinase (EC 2.7.1.39). Genes: thrB (BAY60_26165, A0A2V4ALT9)
  L-homoserine + ATP = O-phospho-L-homoserine + ADP + H(+) [RHEA:13985]
Step 5 of 5: threonine synthase (EC 4.2.3.1). Genes: BAY60_26170 (A0A2V4ALW3)
  O-phospho-L-homoserine + H2O = L-threonine + phosphate [RHEA:10840]

Pathway: L-threonine biosynthesis (amino-acid biosynthesis) in Prauserella muralis.
